Lipid metabolism > fatty acid biosynthesis > endoplasmic reticulum-localized fatty acid elongase (FAE) system > fatty acid elongation complex > condensing enzyme activities > condensing enzyme (ELO)
Salvia bowleyana, MapMan bin assignment (PLAZA 5.0)

Identifier: 5.1.6.1.4.2
Parent bin: Lipid metabolism > fatty acid biosynthesis > endoplasmic reticulum-localized fatty acid elongase (FAE) system > fatty acid elongation complex > condensing enzyme activities

Genes assigned to this bin (4):
SalBow1G0300 SalBow1G5672 SalBow7G0397 SalBow5G3599
